# Cell division > cytokinesis > cell-plate formation > phragmoplastin (DRP1)

Organism: Cucumis sativus
Source: MapMan bin assignment (MapMan store resource 536)

Genes assigned to this bin (5):
csav3_3g010360, csav3_3g049560, csav3_4g006670, csav3_5g028210, csav3_6g007150

Identifier: 13.4.2.6
Parent bin: Cell division > cytokinesis > cell-plate formation
